# Butanoate metabolism - Weissella viridescens
KEGG pathway wvr00650
Organism: Weissella viridescens (Prokaryotes > Bacteria > Bacilli > Weissella)
The steps and any description are KEGG's general ones. This genome's genes are matched to them by orthology.
Class: Metabolism > Carbohydrate metabolism

## Ketone body biosynthesis, acetyl-CoA => acetoacetate/3-hydroxybutyrate/acetone (module M00088, partly present)
1. Acetyl-CoA <=> Acetoacetyl-CoA. 2 Acetyl-CoA <=> CoA + Acetoacetyl-CoA (R00238, EC 2.3.1.9). Catalysed by acetyl-CoA C-acetyltransferase: IE337_04895.
2. Acetoacetyl-CoA + Acetyl-CoA => (S)-3-Hydroxy-3-methylglutaryl-CoA. (S)-3-Hydroxy-3-methylglutaryl-CoA + CoA <=> Acetyl-CoA + H2O + Acetoacetyl-CoA (R01978, EC 2.3.3.10). Catalysed by hydroxymethylglutaryl-CoA synthase: IE337_03195.
3. (S)-3-Hydroxy-3-methylglutaryl-CoA => Acetoacetate + Acetyl-CoA. Reaction R01360. No gene is listed for this step.
4. Acetoacetate <=> (R)-3-Hydroxybutanoate. Reaction R01361. No gene is listed for this step.
5. From the product of step 3: Acetoacetate => Acetone. Acetoacetate <=> Acetone + CO2 (R01366, EC 4.1.1.4). Catalysed by acetoacetate decarboxylase: IE337_06635.

## Further reactions
Pyruvate => (S)-2-Acetolactate. (S)-2-Acetolactate + CO2 <=> 2 Pyruvate (R00226, EC 2.2.1.6). Catalysed by acetolactate synthase I/II/III large subunit: alsS (IE337_01425).
(S)-2-Acetolactate => (R)-Acetoin. (S)-2-Acetolactate <=> (R)-Acetoin + CO2 (R02948, EC 4.1.1.5). Catalysed by acetolactate decarboxylase: budA (IE337_01420).
(R)-Acetoin <=> (R,R)-Butane-2,3-diol. (R,R)-Butane-2,3-diol + NAD+ <=> (R)-Acetoin + NADH + H+ (R02946, EC 1.1.1.4). Catalysed by meso-butanediol dehydrogenase / (S,S)-butanediol dehydrogenase / diacetyl reductase: IE337_06590.
Diacetyl => (R)-Acetoin. (R)-Acetoin + NAD+ <=> Diacetyl + NADH + H+ (R02855, EC 1.1.1.303). Catalysed by meso-butanediol dehydrogenase / (S,S)-butanediol dehydrogenase / diacetyl reductase: IE337_06590.
Diacetyl => (S)-Acetoin. Diacetyl + NADH + H+ <=> (S)-Acetoin + NAD+ (R09078, EC 1.1.1.304). Catalysed by meso-butanediol dehydrogenase / (S,S)-butanediol dehydrogenase / diacetyl reductase: IE337_06590.
(S)-Acetoin <=> (S,S)-Butane-2,3-diol. (S,S)-Butane-2,3-diol + NAD+ <=> (S)-Acetoin + NADH + H+ (R03707, EC 1.1.1.76). Catalysed by meso-butanediol dehydrogenase / (S,S)-butanediol dehydrogenase / diacetyl reductase: IE337_06590.
Butanal => Butanoyl-CoA. Butanal + CoA + NAD+ <=> Butanoyl-CoA + NADH + H+ (R01172, EC 1.2.1.10). Catalysed by acetaldehyde dehydrogenase / alcohol dehydrogenase: adhE (IE337_00520).
(S)-3-Hydroxybutanoyl-CoA <=> Acetoacetyl-CoA. (S)-3-Hydroxybutanoyl-CoA + NADP+ <=> Acetoacetyl-CoA + NADPH + H+ (R01976, EC 1.1.1.157). Catalysed by 3-hydroxybutyryl-CoA dehydrogenase: IE337_00175, IE337_01900.
meso-2,3-Butanediol <=> (R)-Acetoin. meso-2,3-Butanediol + NAD+ <=> (R)-Acetoin + NADH + H+ (R10505, EC 1.1.1.-). Catalysed by meso-butanediol dehydrogenase / (S,S)-butanediol dehydrogenase / diacetyl reductase: IE337_06590.
